One subsystem of Gut microbiome atlas model msp_0489, a genome-scale metabolic model of unclassified Blautia (metagenomic species pangenome msp_0489): 10 reactions.
The model file names no subsystems; reactions are grouped by the subsystem or pathway that their identifiers have in BiGG, VMH, KEGG or MetaCyc, so a group may be only a fragment of its pathway.

1. 5'-deoxy-5-fluorocytidine aminohydrolase, EC 3.5.4.5
   NH3 + Doxifluridine -> H2O + H+ + 5'-Deoxy-5-fluorocytidine  (cytosol)

2. 5,6-dihydro-5-fluorouracil amidohydrolase, EC 3.5.2.2
   H2O + 5-Fluorodihydrouracil -> H+ + 2-Fluoro-3-ureidopropionic acid  (cytosol)

3. 5-fluorouridine:phosphate alpha-D-ribosyltransferase, EC 2.4.2.3
   Ribose 1-phosphate + 5-FU <-> Phosphate + H+ + 5-Fluorouridine  (cytosol)

4. ATP:5-fluorouridine 5'-phosphotransferase, EC 2.7.1.48
   ATP + 5-Fluorouridine <-> ADP + 5-Fluorouridine monophosphate  (cytosol)

5. 5-fluorouridine monophosphate:diphosphate, EC 2.4.2.10
   PRPP + 5-FU -> PPi + 5-Fluorouridine monophosphate  (cytosol)

6. 6-thioinosine 5'-monophosphate:diphosphate, EC 2.4.2.8
   PRPP + Mercaptopurine <-> PPi + 6-Thioinosine 5'-monophosphate  (cytosol)

7. 6-thioinosine 5'-monophosphate:NAD+ oxidoreductase, EC 1.1.1.205
   H2O + NAD + 6-Thioinosine 5'-monophosphate <-> NADH + H+ + 6-Thioxanthine 5'-monophosphate  (cytosol)

8. 6-methylthiopurine 5'-monophosphate ribonucleotide:diphosphate, EC 2.4.2.8
   PRPP + 6-Methylmercaptopurine -> PPi + 6-Methylthioinosine-5'-monophosphate  (cytosol)

9. 6-thioguanosine monophosphate:diphosphate, EC 2.4.2.8
   PRPP + Thioguanine <-> PPi + 6-Thioguanosine monophosphate  (cytosol)

10. 6-thioxanthine 5'-monophosphate:L-glutamine amido-ligase, EC 6.3.5.2
   PPi + AMP + L-Glutamate + H+ + 6-Thioguanosine monophosphate -> H2O + ATP + L-Glutamine + 6-Thioxanthine 5'-monophosphate  (cytosol)

Subsystem: Drug metabolism - other enzymes